MapMan bin: Protein modification > phosphorylation > TKL protein kinase superfamily > protein kinase (LRR-XII)
Species: Marchantia polymorpha
Database: MapMan bin assignment (PLAZA 5.0)
Identifier: 18.4.1.12
Parent bin: Protein modification > phosphorylation > TKL protein kinase superfamily

Genes assigned to this bin (1):
- Mapoly0182s0011
